EMBL GEMs Tropicimonas isoalkanivorans DSM 19548: Fatty acid activation
Organism: Tropicimonas isoalkanivorans DSM 19548
3 reactions and 4 genes.
The model file names no subsystems; reactions are grouped by the subsystem or pathway that their identifiers have in BiGG, VMH, KEGG or MetaCyc, so a group may be only a fragment of its pathway.

1. Fatty acid  CoA ligase  hexadecanoate, EC 6.2.1.3
   ATP + Coenzyme A + Hexadecanoate (n-C16:0) => AMP + Palmitoyl-CoA (n-C16:0CoA) + Diphosphate  (cytosol)
   Genes: WP_093359230.1 or WP_093359646.1 or WP_093360302.1 or WP_093362975.1

2. Fatty acid  CoA ligase  hexadecenoate
   ATP + Coenzyme A + Hexadecenoate (n-C16:1) => AMP + Hexadecenoyl-CoA (n-C16:1CoA) + Diphosphate  (cytosol)
   Genes: WP_093359646.1 or WP_093360302.1 or WP_093362975.1

3. Fatty acid  CoA ligase  octadecenoate
   ATP + Coenzyme A + Octadecenoate (n-C18:1) => AMP + Octadecenoyl-CoA (n-C18:1CoA) + Diphosphate  (cytosol)
   Genes: WP_093359646.1 or WP_093360302.1 or WP_093362975.1

Genes: WP_093359230.1, WP_093359646.1, WP_093360302.1, WP_093362975.1